Organism: Malikia granosa. Proteins placed by automatic annotation (unreviewed entries).

Sub-pathway: L-leucine from 3-methyl-2-oxobutanoate
Step 1 of 4: 2-isopropylmalate synthase (EC 2.3.3.13). Genes: leuA (C6P64_09705, A0A2S9K495)
  3-methyl-2-oxobutanoate + acetyl-CoA + H2O = (2S)-2-isopropylmalate + CoA + H(+) [RHEA:21524]
Step 2 of 4: 3-isopropylmalate dehydratase (EC 4.2.1.33). Genes: leuD (C6P64_04075, A0A2S9K7N8), leuC (C6P64_04080, A0A2S9K7R2)
  (2R,3S)-3-isopropylmalate = (2S)-2-isopropylmalate [RHEA:32287]
Step 3 of 4: 3-isopropylmalate dehydrogenase (EC 1.1.1.85). Genes: leuB (C6P64_04070, A0A2S9K853)
  (2R,3S)-3-isopropylmalate + NAD(+) = 4-methyl-2-oxopentanoate + CO2 + NADH [RHEA:32271]
Step 4 of 4: branched-chain-amino-acid transaminase (EC 2.6.1.42). Genes: ilvE (C6P64_12765, A0A2S9K328)
  L-leucine + 2-oxoglutarate = 4-methyl-2-oxopentanoate + L-glutamate [RHEA:18321]
  L-isoleucine + 2-oxoglutarate = (S)-3-methyl-2-oxopentanoate + L-glutamate [RHEA:24801]
  L-valine + 2-oxoglutarate = 3-methyl-2-oxobutanoate + L-glutamate [RHEA:24813]

Pathway: L-leucine biosynthesis (amino-acid biosynthesis) in Malikia granosa.
